A KEGG organism pathway
Organism: Lignipirellula cremea (Prokaryotes > Bacteria > Planctomycetota > Lignipirellula)
Projected from a reference pathway through KEGG orthologs, so not all of it need apply to this organism.

[Reactions]
* 3-Hydroxyanthranilate => Cinnavalininate. 2 3-Hydroxyanthranilate + 4 Oxygen <=> Cinnavalininate + 2 Superoxide + 2 Hydrogen peroxide + 2 H+ (R02670, EC 1.11.1.6). Catalysed by catalase: katE (Pla8534_47510).
* Indole-3-acetaldehyde => Indole-3-acetate. Indole-3-acetaldehyde + NAD+ + H2O <=> Indole-3-acetate + NADH + H+ (R02678, EC 1.2.1.3). Catalysed by aldehyde dehydrogenase (NAD+): betB (Pla8534_29270).
* (Indol-3-yl)acetamide => Indole-3-acetate. (Indol-3-yl)acetamide + H2O <=> Indole-3-acetate + Ammonia (R03096, EC 3.5.1.4). Catalysed by amidase: aam (Pla8534_16790).
* 3-Indoleacetonitrile => Indole-3-acetate. 3-Indoleacetonitrile + 2 H2O <=> Indole-3-acetate + Ammonia (R03093, EC 3.5.5.1). Catalysed by nitrilase: Pla8534_53440.
* 2-Oxoadipate => Glutaryl-CoA. 2-Oxoadipate + CoA + NAD+ <=> Glutaryl-CoA + CO2 + NADH + H+ (R01933, EC 1.2.1.-). Catalysed by dihydrolipoyl dehydrogenase: lpdA (Pla8534_12790); 2-oxoglutarate dehydrogenase E2 component (dihydrolipoamide succinyltransferase): sucB (Pla8534_38920).
* Crotonoyl-CoA => (S)-3-Hydroxybutanoyl-CoA. (S)-3-Hydroxybutanoyl-CoA <=> Crotonoyl-CoA + H2O (R03026, EC 4.2.1.17). Catalysed by 3-hydroxyacyl-CoA dehydrogenase / enoyl-CoA hydratase / 3-hydroxybutyryl-CoA epimerase / enoyl-CoA isomerase: fadB (Pla8534_61580).
* (S)-3-Hydroxybutanoyl-CoA => Acetoacetyl-CoA. (S)-3-Hydroxybutanoyl-CoA + NAD+ <=> Acetoacetyl-CoA + NADH + H+ (R01975, EC 1.1.1.35). Catalysed by 3-hydroxyacyl-CoA dehydrogenase / enoyl-CoA hydratase / 3-hydroxybutyryl-CoA epimerase / enoyl-CoA isomerase: fadB.
* Acetoacetyl-CoA => Acetyl-CoA. 2 Acetyl-CoA <=> CoA + Acetoacetyl-CoA (R00238, EC 2.3.1.9). Catalysed by acetyl-CoA C-acetyltransferase: thlA (Pla8534_10010).
* 5-Hydroxyindoleacetaldehyde => 5-Hydroxyindoleacetate. 5-Hydroxyindoleacetaldehyde + NAD+ + H2O <=> 5-Hydroxyindoleacetate + H+ + NADH (R04903, EC 1.2.1.3). Catalysed by aldehyde dehydrogenase (NAD+): betB.

This pathway is Tryptophan metabolism - Lignipirellula cremea.
KEGG pathway lcre00380
Class: Metabolism > Amino acid metabolism
